Pathway: O-Antigen nucleotide sugar biosynthesis - Methylosinus sp. C49
KEGG pathway mecq00541
Organism: Methylosinus sp. C49 (Prokaryotes > Bacteria > Alphaproteobacteria > Methylosinus)
The steps and any description are KEGG's general ones. This genome's genes are matched to them by orthology.
Class: Metabolism > Glycan biosynthesis and metabolism

## dTDP-L-Rha biosynthesis, Glc-1P => dTDP-L-Rha (module M00793, complete in this genome)
1. D-Glucose 1-phosphate => dTDP-glucose. dTTP + D-Glucose 1-phosphate <=> Diphosphate + dTDP-glucose (R02328, EC 2.7.7.24). Catalysed by glucose-1-phosphate thymidylyltransferase: MSC49_14490, MSC49_40480.
2. dTDP-glucose => dTDP-4-oxo-6-deoxy-D-glucose. dTDP-glucose <=> dTDP-4-oxo-6-deoxy-D-glucose + H2O (R06513, EC 4.2.1.46). Catalysed by dTDP-glucose 4,6-dehydratase: rffG_1 (MSC49_14520), rffG_2 (MSC49_40450).
3. dTDP-4-oxo-6-deoxy-D-glucose <=> dTDP-4-dehydro-beta-L-rhamnose (R06514, EC 5.1.3.13). Catalysed by dTDP-4-dehydrorhamnose 3,5-epimerase: MSC49_14510, MSC49_40460.
4. dTDP-4-dehydro-beta-L-rhamnose => dTDP-L-rhamnose. dTDP-L-rhamnose + NADP+ <=> dTDP-4-dehydro-beta-L-rhamnose + NADPH + H+ (R02777, EC 1.1.1.133). Catalysed by dTDP-4-dehydrorhamnose reductase: rfbD_1 (MSC49_14500), rfbD_2 (MSC49_40470).

## GDP-D-Rha biosynthesis, GDP-Man => GDP-D-Rha (module M01018, complete in this genome)
1. GDP-mannose => GDP-4-dehydro-6-deoxy-D-mannose. GDP-mannose <=> GDP-4-dehydro-6-deoxy-D-mannose + H2O (R00888, EC 4.2.1.47). Catalysed by GDPmannose 4,6-dehydratase: gmd_1 (MSC49_13810), gmd_2 (MSC49_30040), gmd_3 (MSC49_40910).
2. GDP-4-dehydro-6-deoxy-D-mannose => GDP-6-deoxy-D-mannose. GDP-6-deoxy-D-mannose + NAD+ <=> GDP-4-dehydro-6-deoxy-D-mannose + NADH + H+ (R03397, EC 1.1.1.281). Catalysed by GDP-4-dehydro-6-deoxy-D-mannose reductase: MSC49_13800. Alternatively: GDP-6-deoxy-D-mannose + NADP+ <=> GDP-4-dehydro-6-deoxy-D-mannose + NADPH + H+ (R03399, EC 1.1.1.281). Catalysed by GDP-4-dehydro-6-deoxy-D-mannose reductase: MSC49_13800.

## CDP-Abe biosynthesis, Glc-1P => CDP-Abe (module M01030, partly present)
1. D-Glucose 1-phosphate <=> CDP-glucose. CTP + D-Glucose 1-phosphate <=> Diphosphate + CDP-glucose (R00956, EC 2.7.7.33). Catalysed by glucose-1-phosphate cytidylyltransferase: ddhA (MSC49_14680).
2. CDP-glucose => CDP-4-dehydro-6-deoxy-D-glucose. CDP-glucose <=> CDP-4-dehydro-6-deoxy-D-glucose + H2O (R02426, EC 4.2.1.45). Catalysed by CDP-glucose 4,6-dehydratase: rfbG (MSC49_14670).
3. CDP-4-dehydro-6-deoxy-D-glucose => CDP-4-dehydro-3,6-dideoxy-D-glucose. CDP-4-dehydro-3,6-dideoxy-D-glucose + NAD+ + H2O <=> CDP-4-dehydro-6-deoxy-D-glucose + NADH + H+ (R03391, EC 1.17.1.1). Catalysed by CDP-4-dehydro-6-deoxyglucose reductase, E1: ddhC (MSC49_14660). Alternatively: CDP-4-dehydro-3,6-dideoxy-D-glucose + NADP+ + H2O <=> CDP-4-dehydro-6-deoxy-D-glucose + NADPH + H+ (R03392, EC 1.17.1.1). Catalysed by CDP-4-dehydro-6-deoxyglucose reductase, E1: ddhC.
4. CDP-4-dehydro-3,6-dideoxy-D-glucose => CDP-abequose. Reaction R08711. No gene is listed for this step.

## CMP-KDO biosynthesis, ribulose-5P => CMP-KDO (module M00063, partly present)
1. D-Ribulose 5-phosphate <=> D-Arabinose 5-phosphate. Reaction R01530. No gene is listed for this step.
2. D-Arabinose 5-phosphate => 3-Deoxy-D-manno-octulosonate 8-phosphate. 3-Deoxy-D-manno-octulosonate 8-phosphate + Orthophosphate <=> Phosphoenolpyruvate + D-Arabinose 5-phosphate + H2O (R03254, EC 2.5.1.55). Catalysed by 2-dehydro-3-deoxyphosphooctonate aldolase (KDO 8-P synthase): kdsA (MSC49_10490).
3. 3-Deoxy-D-manno-octulosonate 8-phosphate => 3-Deoxy-D-manno-octulosonate. Reaction R03350. No gene is listed for this step.
4. 3-Deoxy-D-manno-octulosonate => CMP-3-deoxy-D-manno-octulosonate. CTP + 3-Deoxy-D-manno-octulosonate <=> Diphosphate + CMP-3-deoxy-D-manno-octulosonate (R03351, EC 2.7.7.38). Catalysed by 3-deoxy-manno-octulosonate cytidylyltransferase (CMP-KDO synthetase): kdsB (MSC49_22080).

## Further reactions
* UDP-N-acetyl-alpha-D-glucosamine => UDP-2-acetamido-2,6-dideoxy-beta-L-arabino-hexos-4-ulose. UDP-N-acetyl-alpha-D-glucosamine <=> UDP-2-acetamido-2,6-dideoxy-beta-L-arabino-hexos-4-ulose + H2O (R09697, EC 4.2.1.115). Catalysed by UDP-N-acetylglucosamine 4,6-dehydratase: pseB (MSC49_36140).
* UDP-glucose => UDP-glucuronate. UDP-glucose + H2O + 2 NAD+ <=> UDP-glucuronate + 2 NADH + 2 H+ (R00286, EC 1.1.1.22). Catalysed by UDPglucose 6-dehydrogenase: ugdH (MSC49_07380).
* Pseudaminic acid => CMP-pseudaminic acid. Pseudaminic acid + CTP <=> CMP-pseudaminic acid + Diphosphate (R09843, EC 2.7.7.81). Catalysed by pseudaminic acid cytidylyltransferase: rkpN (MSC49_36160).
* D-glycero-alpha-D-manno-Heptose 7-phosphate => D-glycero-alpha-D-manno-Heptose 1,7-bisphosphate. D-glycero-alpha-D-manno-Heptose 7-phosphate + ATP <=> D-glycero-alpha-D-manno-Heptose 1,7-bisphosphate + ADP (R09770, EC 2.7.1.168). Catalysed by D-glycero-alpha-D-manno-heptose-7-phosphate kinase: MSC49_37250.
* GDP-4-dehydro-6-deoxy-D-mannose => GDP-L-fucose. GDP-L-fucose + NADP+ <=> GDP-4-dehydro-6-deoxy-D-mannose + NADPH + H+ (R05692, EC 1.1.1.271). Catalysed by GDP-L-fucose synthase: fcl (MSC49_21920).
* D-Mannose 1-phosphate <=> GDP-mannose. GTP + D-Mannose 1-phosphate <=> Diphosphate + GDP-mannose (R00885, EC 2.7.7.13). Catalysed by mannose-1-phosphate guanylyltransferase / mannose-6-phosphate isomerase: manC_1 (MSC49_09250), manC_2 (MSC49_30030).
* D-Glucose 1-phosphate <=> UDP-glucose. UTP + D-Glucose 1-phosphate <=> Diphosphate + UDP-glucose (R00289, EC 2.7.7.9). Catalysed by UTP--glucose-1-phosphate uridylyltransferase: exoN (MSC49_21650).
* N-Acetyl-alpha-D-glucosamine 1-phosphate => UDP-N-acetyl-alpha-D-glucosamine. UTP + N-Acetyl-alpha-D-glucosamine 1-phosphate <=> Diphosphate + UDP-N-acetyl-alpha-D-glucosamine (R00416, EC 2.7.7.23). Catalysed by bifunctional UDP-N-acetylglucosamine pyrophosphorylase / glucosamine-1-phosphate N-acetyltransferase: glmU (MSC49_12160).

## Modules complete in this genome
* dTDP-L-Rha biosynthesis, Glc-1P => dTDP-L-Rha (M00793)
* GDP-L-Fuc biosynthesis, GDP-Man => GDP-L-Fuc (M01016)
* GDP-D-Rha biosynthesis, GDP-Man => GDP-D-Rha (M01018)
